A KEGG organism pathway
Organism: Streptomyces castrisilvae (Prokaryotes > Bacteria > Actinomycetota > Streptomyces)
Derived from the reference map by orthology, which does not show that the pathway is active here.
Only part of this genome's gene assignments is listed here.

## Reaction sequence 1
1) Pyruvate + Thiamin diphosphate => 2-(alpha-Hydroxyethyl)thiamine diphosphate. Pyruvate + Thiamin diphosphate <=> 2-(alpha-Hydroxyethyl)thiamine diphosphate + CO2 (R00014, EC 1.2.4.1). Catalysed by pyruvate dehydrogenase E1 component: aceE (P8A18_08065), aceE (P8A18_09245).
2) 2-(alpha-Hydroxyethyl)thiamine diphosphate + Enzyme N6-(lipoyl)lysine <=> [Dihydrolipoyllysine-residue acetyltransferase] S-acetyldihydrolipoyllysine + Thiamin diphosphate (R03270, EC 1.2.4.1). Catalysed by pyruvate dehydrogenase E1 component: aceE.
3) [Dihydrolipoyllysine-residue acetyltransferase] S-acetyldihydrolipoyllysine <=> Acetyl-CoA + Enzyme N6-(dihydrolipoyl)lysine. Acetyl-CoA + Enzyme N6-(dihydrolipoyl)lysine <=> CoA + [Dihydrolipoyllysine-residue acetyltransferase] S-acetyldihydrolipoyllysine (R02569, EC 2.3.1.12). Catalysed by pyruvate dehydrogenase E2 component (dihydrolipoyllysine-residue acetyltransferase): sucB (P8A18_08055).
- Alternative to steps 1-3: Pyruvate => Acetyl-CoA. Pyruvate + CoA + NAD+ <=> Acetyl-CoA + CO2 + NADH + H+ (R00209, EC 1.2.1.104). Catalysed by pyruvate dehydrogenase E1 component: aceE; dihydrolipoyl dehydrogenase: lpdA (P8A18_08050), lpdA (P8A18_27705); pyruvate dehydrogenase E2 component (dihydrolipoyllysine-residue acetyltransferase): sucB.
4) Enzyme N6-(dihydrolipoyl)lysine <=> Enzyme N6-(lipoyl)lysine. Enzyme N6-(dihydrolipoyl)lysine + NAD+ <=> Enzyme N6-(lipoyl)lysine + NADH + H+ (R07618, EC 1.8.1.4). Catalysed by dihydrolipoyl dehydrogenase: lpdA.

## Reaction sequence 2 (genes listed for only part of it)
1) Oxaloacetate + Acetyl-CoA <=> Citrate. Reaction R00351.
2) Citrate <=> Isocitrate. Citrate <=> cis-Aconitate + H2O (R01325, EC 4.2.1.3). Catalysed by aconitate hydratase A / 2-methylisocitrate dehydratase: acnA (P8A18_27275). Then: Isocitrate <=> cis-Aconitate + H2O (R01900, EC 4.2.1.3). Catalysed by aconitate hydratase A / 2-methylisocitrate dehydratase: acnA. Alternatively: Citrate <=> Isocitrate (R01324, EC 4.2.1.3). Catalysed by aconitate hydratase A / 2-methylisocitrate dehydratase: acnA.
3) Isocitrate => 2-Oxoglutarate. Reaction R01899 then R00268 or R00267 or R00709.

## Further reactions
- Succinyl-CoA <=> Succinate. ATP + Succinate + CoA <=> ADP + Orthophosphate + Succinyl-CoA (R00405, EC 6.2.1.5). Catalysed by succinyl-CoA synthetase alpha subunit: sucD (P8A18_21340); succinyl-CoA synthetase beta subunit: sucC (P8A18_21335).
- Succinate <=> Fumarate. Quinone + Succinate <=> Hydroquinone + Fumarate (R02164, EC 1.3.5.1). Catalysed by succinate dehydrogenase iron-sulfur subunit: P8A18_21505, P8A18_31645.

The pathway described above: Citrate cycle (TCA cycle) - Streptomyces castrisilvae
KEGG pathway scat00020
Class: Metabolism > Carbohydrate metabolism

The citrate cycle (TCA cycle, Krebs cycle) is an important aerobic pathway for the final steps of the oxidation of carbohydrates and fatty acids. The cycle starts with acetyl-CoA, the activated form of acetate, derived from glycolysis and pyruvate oxidation for carbohydrates and from beta oxidation of fatty acids. The two-carbon acetyl group in acetyl-CoA is transferred to the four-carbon compound of oxaloacetate to form the six-carbon compound of citrate. In a series of reactions two carbons in citrate are oxidized to CO2 and the reaction pathway supplies NADH for use in the oxidative phosphorylation and other metabolic processes. The pathway also supplies important precursor metabolites including 2-oxoglutarate. At the end of the cycle the remaining four-carbon part is transformed back to oxaloacetate. According to the genome sequence data, many organisms seem to lack genes for the full cycle, but contain genes for specific segments.

## Modules complete in this genome
- Citrate cycle, first carbon oxidation, oxaloacetate => 2-oxoglutarate (M00010)
- Citrate cycle, second carbon oxidation, 2-oxoglutarate => oxaloacetate (M00011)
- Gluconeogenesis, oxaloacetate => fructose-6P (M00003)
- Pyruvate oxidation, pyruvate => acetyl-CoA (M00307)
